Regulon: Seita.2G400600 targets
Species: Setaria italica
Database: PlantRegMap
Method: promoter scan with the factor's binding motif, no further support

Genes with the motif in their promoter (644):
Seita.1G006900, Seita.1G007000, Seita.1G014300, Seita.1G015300, Seita.1G015900, Seita.1G016900, Seita.1G017900, Seita.1G019800, Seita.1G021300, Seita.1G037000, Seita.1G043000, Seita.1G048100, Seita.1G052600, Seita.1G053100, Seita.1G057900, Seita.1G062000, Seita.1G068400, Seita.1G070900, Seita.1G074400, Seita.1G083600, Seita.1G085000, Seita.1G106400, Seita.1G113200, Seita.1G121800, Seita.1G128000,
Seita.1G146500, Seita.1G148300, Seita.1G157600, Seita.1G173300, Seita.1G176600, Seita.1G188700, Seita.1G208400, Seita.1G213400, Seita.1G215600, Seita.1G235400, Seita.1G254600, Seita.1G254700, Seita.1G255400, Seita.1G264800, Seita.1G269400, Seita.1G273200, Seita.1G283500, Seita.1G299200, Seita.1G300700, Seita.1G308300, Seita.1G323800, Seita.1G332100, Seita.1G337700, Seita.1G340400, Seita.1G342800,
Seita.1G347500, Seita.1G354200, Seita.1G358900, Seita.1G365200, Seita.1G369200, Seita.1G373500, Seita.1G376300, Seita.2G002600, Seita.2G007500, Seita.2G008900, Seita.2G009200, Seita.2G015600, Seita.2G025500, Seita.2G026700, Seita.2G026900, Seita.2G029000, Seita.2G029400, Seita.2G030700, Seita.2G034000, Seita.2G040000, Seita.2G043800, Seita.2G048200, Seita.2G050300, Seita.2G053800, Seita.2G054000,
Seita.2G055000, Seita.2G055500, Seita.2G064000, Seita.2G065700, Seita.2G068000, Seita.2G070300, Seita.2G070400, Seita.2G082900, Seita.2G092100, Seita.2G093900, Seita.2G099700, Seita.2G108100, Seita.2G127000, Seita.2G136800, Seita.2G144500, Seita.2G153900, Seita.2G155400, Seita.2G158800, Seita.2G160000, Seita.2G160300, Seita.2G160400, Seita.2G169900, Seita.2G170700, Seita.2G171900, Seita.2G180500,
Seita.2G188100, Seita.2G208300, Seita.2G211900, Seita.2G212000, Seita.2G215600, Seita.2G217400, Seita.2G219700, Seita.2G222800, Seita.2G232700, Seita.2G235100, Seita.2G235700, Seita.2G246000, Seita.2G250000, Seita.2G261900, Seita.2G262200, Seita.2G265500, Seita.2G268400, Seita.2G272400, Seita.2G291600, Seita.2G298600, Seita.2G309700, Seita.2G311600, Seita.2G312100, Seita.2G317900, Seita.2G321000,
Seita.2G332800, Seita.2G334100, Seita.2G347100, Seita.2G348100, Seita.2G348200, Seita.2G349500, Seita.2G350200, Seita.2G351600, Seita.2G358800, Seita.2G379300, Seita.2G391800, Seita.2G391900, Seita.2G394400, Seita.2G396700, Seita.2G396800, Seita.2G399100, Seita.2G415800, Seita.2G419500, Seita.2G420300, Seita.2G423900, Seita.2G433000, Seita.2G433100, Seita.2G434900, Seita.2G441600, Seita.3G005400,
Seita.3G009200, Seita.3G011600, Seita.3G012500, Seita.3G014000, Seita.3G028800, Seita.3G028900, Seita.3G033200, Seita.3G039500, Seita.3G040700, Seita.3G048700, Seita.3G050400, Seita.3G058200, Seita.3G060500, Seita.3G066700, Seita.3G082200, Seita.3G083300, Seita.3G083400, Seita.3G086200, Seita.3G086300, Seita.3G089600, Seita.3G090300, Seita.3G090900, Seita.3G092300, Seita.3G092600, Seita.3G093000,
Seita.3G094300, Seita.3G096200, Seita.3G097000, Seita.3G116600, Seita.3G120600, Seita.3G129600, Seita.3G130400, Seita.3G131900, Seita.3G136400, Seita.3G137800, Seita.3G141900, Seita.3G145600, Seita.3G155500, Seita.3G163500, Seita.3G167400, Seita.3G172200, Seita.3G179700, Seita.3G183300, Seita.3G188200, Seita.3G201800, Seita.3G207800, Seita.3G209200, Seita.3G209700, Seita.3G223700, Seita.3G230900,
Seita.3G246200, Seita.3G246600, Seita.3G258800, Seita.3G274200, Seita.3G274700, Seita.3G277300, Seita.3G279100, Seita.3G281200, Seita.3G284700, Seita.3G287000, Seita.3G287400, Seita.3G296600, Seita.3G308000, Seita.3G309500, Seita.3G310300, Seita.3G316400, Seita.3G319100, Seita.3G324900, Seita.3G326800, Seita.3G336800, Seita.3G337600, Seita.3G338800, Seita.3G339900, Seita.3G340200, Seita.3G352400,
Seita.3G353700, Seita.3G361000, Seita.3G368300, Seita.3G381500, Seita.3G383900, Seita.3G391500, Seita.3G397500, Seita.3G404000, Seita.3G407500, Seita.3G408300, Seita.4G000900, Seita.4G011300, Seita.4G037000, Seita.4G050400, Seita.4G050900, Seita.4G054000, Seita.4G072200, Seita.4G081600, Seita.4G087900, Seita.4G089400, Seita.4G089500, Seita.4G090500, Seita.4G092200, Seita.4G096100, Seita.4G101300,
Seita.4G105000, Seita.4G113400, Seita.4G121600, Seita.4G124600, Seita.4G130400, Seita.4G140100, Seita.4G141000, Seita.4G144200, Seita.4G145900, Seita.4G160400, Seita.4G166300, Seita.4G171300, Seita.4G173800, Seita.4G178600, Seita.4G179300, Seita.4G200200, Seita.4G205200, Seita.4G205300, Seita.4G217800, Seita.4G218100, Seita.4G225000, Seita.4G229700, Seita.4G230000, Seita.4G237300, Seita.4G249400,
Seita.4G255700, Seita.4G262800, Seita.4G266800, Seita.4G277300, Seita.4G279700, Seita.4G280200, Seita.4G286700, Seita.5G005400, Seita.5G013500, Seita.5G021600, Seita.5G024500, Seita.5G031700, Seita.5G032500, Seita.5G033900, Seita.5G047000, Seita.5G047400, Seita.5G053200, Seita.5G062200, Seita.5G070300, Seita.5G073500, Seita.5G096500, Seita.5G096900, Seita.5G098000, Seita.5G102300, Seita.5G107600,
Seita.5G117400, Seita.5G129200, Seita.5G130900, Seita.5G131400, Seita.5G149600, Seita.5G150600, Seita.5G155700, Seita.5G163500, Seita.5G164100, Seita.5G169600, Seita.5G172000, Seita.5G193700, Seita.5G195100, Seita.5G203800, Seita.5G218600, Seita.5G226700, Seita.5G226900, Seita.5G236000, Seita.5G240400, Seita.5G244600, Seita.5G245300, Seita.5G254100, Seita.5G257600, Seita.5G271800, Seita.5G291300,
Seita.5G296500, Seita.5G308600, Seita.5G310100, Seita.5G318800, Seita.5G323500, Seita.5G326900, Seita.5G328000, Seita.5G328800, Seita.5G334300, Seita.5G336200, Seita.5G344800, Seita.5G347300, Seita.5G350400, Seita.5G357900, Seita.5G366400, Seita.5G371400, Seita.5G379900, Seita.5G386900, Seita.5G405300, Seita.5G424800, Seita.5G426800, Seita.5G438700, Seita.5G440000, Seita.5G441500, Seita.5G441600,
Seita.5G447800, Seita.5G452300, Seita.5G453300, Seita.5G469200, Seita.5G469800, Seita.6G001100, Seita.6G003500, Seita.6G009000, Seita.6G009200, Seita.6G010200, Seita.6G010400, Seita.6G018300, Seita.6G018700, Seita.6G021500, Seita.6G026700, Seita.6G028700, Seita.6G033200, Seita.6G052700, Seita.6G059600, Seita.6G065300, Seita.6G067800, Seita.6G068000, Seita.6G072200, Seita.6G074600, Seita.6G080400,
Seita.6G084100, Seita.6G089800, Seita.6G090900, Seita.6G092100, Seita.6G095400, Seita.6G095500, Seita.6G096500, Seita.6G097800, Seita.6G098300, Seita.6G098400, Seita.6G102600, Seita.6G103400, Seita.6G107800, Seita.6G114900, Seita.6G121200, Seita.6G124600, Seita.6G124700, Seita.6G127600, Seita.6G129700, Seita.6G139000, Seita.6G141200, Seita.6G142600, Seita.6G143300, Seita.6G145800, Seita.6G147000,
Seita.6G148300, Seita.6G149100, Seita.6G151600, Seita.6G167700, Seita.6G192700, Seita.6G192800, Seita.6G198800, Seita.6G199100, Seita.6G208600, Seita.6G211700, Seita.6G212700, Seita.6G220800, Seita.6G240300, Seita.6G242400, Seita.6G244200, Seita.6G250700, Seita.7G014700, Seita.7G039300, Seita.7G039700, Seita.7G047800, Seita.7G049300, Seita.7G052000, Seita.7G052200, Seita.7G069200, Seita.7G070100,
Seita.7G072300, Seita.7G075800, Seita.7G077200, Seita.7G078200, Seita.7G079300, Seita.7G082100, Seita.7G089200, Seita.7G089300, Seita.7G097200, Seita.7G109900, Seita.7G113900, Seita.7G118500, Seita.7G119300, Seita.7G133600, Seita.7G134500, Seita.7G138500, Seita.7G146300, Seita.7G157800, Seita.7G161200, Seita.7G168700, Seita.7G173600, Seita.7G175100, Seita.7G179400, Seita.7G187200, Seita.7G189000,
Seita.7G214400, Seita.7G218600, Seita.7G224200, Seita.7G235400, Seita.7G238100, Seita.7G252100, Seita.7G256000, Seita.7G261500, Seita.7G265100, Seita.7G271900, Seita.7G275200, Seita.7G275700, Seita.7G276500, Seita.7G280000, Seita.7G280400, Seita.7G281200, Seita.7G286200, Seita.7G296000, Seita.7G311000, Seita.7G330100, Seita.7G335900, Seita.8G010000, Seita.8G027000, Seita.8G036700, Seita.8G038800,
Seita.8G048600, Seita.8G053600, Seita.8G054600, Seita.8G056500, Seita.8G065200, Seita.8G070700, Seita.8G075500, Seita.8G081800, Seita.8G085300, Seita.8G094400, Seita.8G096400, Seita.8G105600, Seita.8G109200, Seita.8G115900, Seita.8G119000, Seita.8G119100, Seita.8G119400, Seita.8G122800, Seita.8G134800, Seita.8G142100, Seita.8G143200, Seita.8G146800, Seita.8G147700, Seita.8G152700, Seita.8G156300,
Seita.8G170600, Seita.8G172600, Seita.8G174200, Seita.8G178200, Seita.8G178700, Seita.8G180900, Seita.8G182700, Seita.8G197900, Seita.8G201900, Seita.8G221400, Seita.8G222500, Seita.8G226000, Seita.8G234900, Seita.8G238500, Seita.8G240700, Seita.8G248600, Seita.8G248800, Seita.8G250300, Seita.8G250700, Seita.9G000900, Seita.9G001900, Seita.9G002700, Seita.9G003100, Seita.9G005400, Seita.9G006400,
Seita.9G006800, Seita.9G015600, Seita.9G016700, Seita.9G029200, Seita.9G029300, Seita.9G033700, Seita.9G034100, Seita.9G047800, Seita.9G049400, Seita.9G053500, Seita.9G060200, Seita.9G063400, Seita.9G065100, Seita.9G065200, Seita.9G065500, Seita.9G071300, Seita.9G082500, Seita.9G093600, Seita.9G097000, Seita.9G121200, Seita.9G123500, Seita.9G129300, Seita.9G131900, Seita.9G136400, Seita.9G136600,
Seita.9G137000, Seita.9G138500, Seita.9G144600, Seita.9G146300, Seita.9G147900, Seita.9G155600, Seita.9G161400, Seita.9G166400, Seita.9G168600, Seita.9G169700, Seita.9G176400, Seita.9G177200, Seita.9G180000, Seita.9G188600, Seita.9G200300, Seita.9G212900, Seita.9G224400, Seita.9G226300, Seita.9G228700, Seita.9G240100, Seita.9G242700, Seita.9G244600, Seita.9G247900, Seita.9G250700, Seita.9G267700,
Seita.9G273200, Seita.9G284200, Seita.9G287400, Seita.9G293700, Seita.9G296700, Seita.9G298000, Seita.9G299900, Seita.9G303200, Seita.9G308400, Seita.9G313500, Seita.9G326500, Seita.9G332500, Seita.9G335200, Seita.9G339800, Seita.9G341300, Seita.9G342900, Seita.9G345100, Seita.9G356000, Seita.9G365400, Seita.9G366100, Seita.9G366600, Seita.9G371800, Seita.9G372400, Seita.9G374000, Seita.9G377500,
Seita.9G377600, Seita.9G382400, Seita.9G387400, Seita.9G391300, Seita.9G391400, Seita.9G394700, Seita.9G397400, Seita.9G402900, Seita.9G410000, Seita.9G411300, Seita.9G412200, Seita.9G421300, Seita.9G425300, Seita.9G425900, Seita.9G427700, Seita.9G436100, Seita.9G452000, Seita.9G463000, Seita.9G466400, Seita.9G471900, Seita.9G480400, Seita.9G484700, Seita.9G487100, Seita.9G493100, Seita.9G494000,
Seita.9G500000, Seita.9G502700, Seita.9G511300, Seita.9G514900, Seita.9G521900, Seita.9G525700, Seita.9G530300, Seita.9G533000, Seita.9G534700, Seita.9G537000, Seita.9G549400, Seita.9G552000, Seita.9G568100, Seita.9G569300, Seita.9G569600, Seita.9G571500, Seita.9G578700, Seita.J024400, Seita.J027300
